Ligand: fstl1
Organism: Xenopus tropicalis

Receptors in cell-cell communication lists:
LOC116409470: listed by ConnectomeDB2025; inferred from the human pair; PMID 22265692
dip2a: listed by ConnectomeDB2025; inferred from the human pair; PMID 20054002
fzd4: listed by ConnectomeDB2025; inferred from the human pair; PMID 35525270